One subsystem of AGORA2 Mediterraneibacter massiliensis DSM 100837, a genome-scale metabolic model of Mediterraneibacter massiliensis DSM 100837, version 2.01: 14 reactions and 14 genes.
Reactions are grouped by the subsystem they have in other AGORA2 strains.

reaction | equation | compartment | EC | gene rule | PMID
L-arabinitol:NADP oxidoreductase | L-arabinitol + NADP+ <=> L-arabinose + H+ + NADPH | cytoplasm | 1.1.1.21 | BN3282_RS13335 | -
L-arabinose isomerase | L-arabinose <=> L-Ribulose | cytoplasm | 5.3.1.4 | - | -
altronate hydrolase | D-Altronate => 2-Dehydro-3-deoxy-D-gluconate + H2O | cytoplasm | 4.2.1.7 | BN3282_RS02455 | -
2-dehydro-3-deoxygluconokinase | 2-Dehydro-3-deoxy-D-gluconate + ATP => 2-Dehydro-3-deoxy-D-gluconate 6-phosphate + ADP + H+ | cytoplasm | 2.7.1.178, 2.7.1.45 | BN3282_RS02520 or BN3282_RS02515 | -
glucuronate isomerase (D-glucuronate) | D-glucuronate <=> D-Fructuronate | cytoplasm | 5.3.1.12 | BN3282_RS02485 | -
Mannonate oxidoreductase | D-Mannonate + NAD+ <=> D-Fructuronate + H+ + NADH | cytoplasm | 1.1.1.57 | BN3282_RS02445 | -
glucuronate isomerase (D-galacturonate) | D-Galacturonate <=> D-Tagaturonate | cytoplasm | 5.3.1.12 | BN3282_RS02485 | -
tagaturonate reductase | D-Altronate + NAD+ <=> H+ + NADH + D-Tagaturonate | cytoplasm | 1.1.1.58 | BN3282_RS05575 or BN3282_RS05575 | -
D-mannonate hydrolyase | D-Mannonate => 2-Dehydro-3-deoxy-D-gluconate + H2O | cytoplasm | 4.2.1.8 | BN3282_RS02450 | -
L-ribulose-5-phosphate 3-epimerase | L-Ribulose 5-phosphate <=> L-Xylulose 5-phosphate | cytoplasm | - | BN3282_RS00195 | -
Ribulose isomerase, irreversible | D-ribulose => D-Arabinose | cytoplasm | 5.3.1.3 | BN3282_RS00645 | -
L-ribulose-phosphate 4-epimerase | L-Ribulose 5-phosphate <=> D-xylulose 5-phosphate(2-) | cytoplasm | 5.1.3.4 | BN3282_RS00200 | -
Rhamnulokinase | ATP + L-xylulose <=> ADP + H+ + L-Xylulose 1-phosphate | cytoplasm | 2.7.1.5 | BN3282_RS01655 or BN3282_RS01730 or BN3282_RS03220 | -
xylose isomerase | aldehydo-D-xylose <=> D-xylulose | cytoplasm | 5.3.1.5 | - | -

Genes: BN3282_RS13335, BN3282_RS02455, BN3282_RS02520, BN3282_RS02515, BN3282_RS02485, BN3282_RS02445, BN3282_RS02450, BN3282_RS00195, BN3282_RS00645, BN3282_RS00200, BN3282_RS01655, BN3282_RS01730, BN3282_RS03220, BN3282_RS05575

Subsystem: Pentose and glucuronate interconversions